Phospholipid metabolism in Streptomyces griseoruber

Class: Lipid metabolism. Proteins placed by automatic annotation (unreviewed entries).

Member: CDP-diacylglycerol--glycerol-3-phosphate 1-phosphatidyltransferase (EC 2.7.8.5). Genes: AQJ64_42295 (A0A101SJU4)
  a CDP-1,2-diacyl-sn-glycerol + sn-glycerol 3-phosphate = a 1,2-diacyl-sn-glycero-3-phospho-(1'-sn-glycero-3'-phosphate) + CMP + H(+) [RHEA:12593]
Other members. Genes: AQJ64_12190 (A0A101T4L7)
